Organism: Oryza rufipogon
Source: PlantRegMap (part 2 of 8)
Method: promoter scan with the factor's binding motif, no further support

Genes with the motif in their promoter, continued:
ORUFI01G42100, ORUFI01G42110, ORUFI01G42160, ORUFI01G42180, ORUFI01G42200, ORUFI01G42210, ORUFI01G42230, ORUFI01G42240, ORUFI01G42250, ORUFI01G42270, ORUFI01G42280, ORUFI01G42290, ORUFI01G42300, ORUFI01G42310, ORUFI01G42350, ORUFI01G42370, ORUFI01G42480, ORUFI01G42520, ORUFI01G42560, ORUFI01G42610, ORUFI01G42620, ORUFI01G42660, ORUFI01G42680, ORUFI01G42690, ORUFI01G42700,
ORUFI01G42710, ORUFI01G42720, ORUFI01G42730, ORUFI01G42750, ORUFI01G42810, ORUFI01G42820, ORUFI01G42850, ORUFI01G42870, ORUFI01G42890, ORUFI01G42920, ORUFI01G42940, ORUFI01G42960, ORUFI01G42970, ORUFI01G42980, ORUFI01G42990, ORUFI01G43020, ORUFI01G43030, ORUFI01G43040, ORUFI01G43060, ORUFI01G43070, ORUFI01G43080, ORUFI01G43130, ORUFI01G43150, ORUFI01G43160, ORUFI01G43190,
ORUFI01G43210, ORUFI01G43220, ORUFI01G43250, ORUFI01G43290, ORUFI01G43300, ORUFI01G43400, ORUFI01G43460, ORUFI01G43470, ORUFI01G43480, ORUFI01G43490, ORUFI01G43540, ORUFI01G43560, ORUFI01G43580, ORUFI01G43600, ORUFI01G43690, ORUFI01G43700, ORUFI01G43720, ORUFI01G43730, ORUFI01G43750, ORUFI01G43780, ORUFI01G43800, ORUFI01G43870, ORUFI01G43910, ORUFI01G43930, ORUFI01G43950,
ORUFI01G43970, ORUFI01G43980, ORUFI01G43990, ORUFI01G44000, ORUFI01G44010, ORUFI01G44040, ORUFI01G44070, ORUFI01G44080, ORUFI01G44090, ORUFI01G44100, ORUFI01G44130, ORUFI01G44160, ORUFI01G44240, ORUFI01G44250, ORUFI01G44260, ORUFI01G44340, ORUFI01G44380, ORUFI01G44400, ORUFI01G44410, ORUFI01G44420, ORUFI01G44450, ORUFI01G44460, ORUFI01G44530, ORUFI01G44540, ORUFI01G44590,
ORUFI01G44600, ORUFI01G44610, ORUFI01G44620, ORUFI01G44630, ORUFI01G44640, ORUFI01G44650, ORUFI01G44660, ORUFI01G44680, ORUFI01G44740, ORUFI01G44750, ORUFI01G44760, ORUFI01G44770, ORUFI01G44780, ORUFI01G44790, ORUFI01G44800, ORUFI01G44810, ORUFI01G44850, ORUFI01G44860, ORUFI01G44880, ORUFI01G44930, ORUFI01G45010, ORUFI01G45020, ORUFI01G45030, ORUFI01G45040, ORUFI01G45070,
ORUFI01G45100, ORUFI01G45110, ORUFI01G45150, ORUFI01G45190, ORUFI01G45210, ORUFI01G45260, ORUFI01G45270, ORUFI01G45280, ORUFI01G45310, ORUFI01G45350, ORUFI01G45360, ORUFI01G45370, ORUFI01G45410, ORUFI01G45430, ORUFI01G45450, ORUFI01G45460, ORUFI01G45490, ORUFI01G45500, ORUFI01G45520, ORUFI01G45530, ORUFI01G45540, ORUFI01G45560, ORUFI01G45610, ORUFI01G45620, ORUFI01G45650,
ORUFI01G45660, ORUFI01G45670, ORUFI01G45700, ORUFI01G45710, ORUFI01G45720, ORUFI01G45730, ORUFI01G45770, ORUFI01G45780, ORUFI01G45800, ORUFI01G45810, ORUFI01G45820, ORUFI01G45830, ORUFI01G45840, ORUFI01G45850, ORUFI01G45860, ORUFI01G45870, ORUFI01G45890, ORUFI01G45910, ORUFI01G45960, ORUFI01G46020, ORUFI01G46040, ORUFI01G46060, ORUFI01G46090, ORUFI01G46100, ORUFI01G46120,
ORUFI01G46130, ORUFI01G46170, ORUFI01G46180, ORUFI01G46190, ORUFI01G46200, ORUFI01G46220, ORUFI01G46260, ORUFI01G46270, ORUFI01G46290, ORUFI01G46300, ORUFI01G46340, ORUFI01G46350, ORUFI01G46390, ORUFI01G46400, ORUFI01G46420, ORUFI01G46450, ORUFI01G46490, ORUFI01G46540, ORUFI01G46550, ORUFI01G46580, ORUFI01G46610, ORUFI01G46620, ORUFI01G46660, ORUFI01G46680, ORUFI01G46690,
ORUFI01G46750, ORUFI01G46770, ORUFI01G46780, ORUFI01G46810, ORUFI01G46840, ORUFI01G46850, ORUFI01G46870, ORUFI01G46890, ORUFI01G46910, ORUFI01G46960, ORUFI01G47010, ORUFI01G47040, ORUFI01G47060, ORUFI01G47090, ORUFI01G47110, ORUFI01G47160, ORUFI01G47190, ORUFI01G47210, ORUFI01G47230, ORUFI01G47340, ORUFI01G47360, ORUFI01G47370, ORUFI01G47400, ORUFI01G47410, ORUFI01G47420,
ORUFI01G47430, ORUFI01G47510, ORUFI01G47540, ORUFI01G47550, ORUFI01G47570, ORUFI01G47580, ORUFI01G47600, ORUFI01G47620, ORUFI01G47640, ORUFI01G47660, ORUFI01G47690, ORUFI01G47710, ORUFI01G47740, ORUFI01G47750, ORUFI01G47760, ORUFI01G47840, ORUFI01G47850, ORUFI01G47860, ORUFI01G47870, ORUFI01G47880, ORUFI01G47890, ORUFI01G47910, ORUFI01G47940, ORUFI01G47970, ORUFI01G47980,
ORUFI01G47990, ORUFI01G48010, ORUFI01G48020, ORUFI01G48050, ORUFI01G48060, ORUFI01G48110, ORUFI01G48130, ORUFI01G48150, ORUFI01G48170, ORUFI01G48190, ORUFI01G48200, ORUFI01G48220, ORUFI01G48230, ORUFI01G48240, ORUFI01G48260, ORUFI01G48270, ORUFI01G48280, ORUFI01G48290, ORUFI01G48350, ORUFI01G48370, ORUFI01G48440, ORUFI01G48450, ORUFI01G48470, ORUFI01G48480, ORUFI01G48490,
ORUFI01G48510, ORUFI01G48520, ORUFI01G48530, ORUFI01G48570, ORUFI01G48580, ORUFI01G48610, ORUFI01G48630, ORUFI01G48660, ORUFI01G48670, ORUFI01G48680, ORUFI01G48700, ORUFI01G48720, ORUFI01G48730, ORUFI01G48750, ORUFI01G48760, ORUFI01G48800, ORUFI01G48840, ORUFI01G48850, ORUFI01G48860, ORUFI01G48930, ORUFI01G48960, ORUFI01G48980, ORUFI01G49020, ORUFI01G49050, ORUFI01G49060,
ORUFI01G49070, ORUFI01G49120, ORUFI01G49130, ORUFI01G49140, ORUFI01G49150, ORUFI01G49180, ORUFI01G49190, ORUFI01G49230, ORUFI01G49260, ORUFI01G49270, ORUFI01G49280, ORUFI01G49290, ORUFI01G49300, ORUFI01G49330, ORUFI01G49360, ORUFI01G49380, ORUFI01G49390, ORUFI01G49400, ORUFI01G49410, ORUFI01G49430, ORUFI02G00010, ORUFI02G00030, ORUFI02G00110, ORUFI02G00130, ORUFI02G00150,
ORUFI02G00170, ORUFI02G00180, ORUFI02G00190, ORUFI02G00200, ORUFI02G00210, ORUFI02G00220, ORUFI02G00270, ORUFI02G00280, ORUFI02G00330, ORUFI02G00340, ORUFI02G00350, ORUFI02G00370, ORUFI02G00380, ORUFI02G00410, ORUFI02G00420, ORUFI02G00450, ORUFI02G00500, ORUFI02G00520, ORUFI02G00540, ORUFI02G00560, ORUFI02G00570, ORUFI02G00580, ORUFI02G00590, ORUFI02G00630, ORUFI02G00680,
ORUFI02G00690, ORUFI02G00720, ORUFI02G00740, ORUFI02G00760, ORUFI02G00770, ORUFI02G00780, ORUFI02G00790, ORUFI02G00810, ORUFI02G00820, ORUFI02G00830, ORUFI02G00840, ORUFI02G00850, ORUFI02G00870, ORUFI02G00880, ORUFI02G00900, ORUFI02G00930, ORUFI02G00940, ORUFI02G00950, ORUFI02G01020, ORUFI02G01040, ORUFI02G01050, ORUFI02G01060, ORUFI02G01070, ORUFI02G01080, ORUFI02G01090,
ORUFI02G01100, ORUFI02G01110, ORUFI02G01130, ORUFI02G01140, ORUFI02G01160, ORUFI02G01200, ORUFI02G01220, ORUFI02G01250, ORUFI02G01260, ORUFI02G01270, ORUFI02G01310, ORUFI02G01320, ORUFI02G01380, ORUFI02G01410, ORUFI02G01460, ORUFI02G01470, ORUFI02G01480, ORUFI02G01490, ORUFI02G01500, ORUFI02G01520, ORUFI02G01560, ORUFI02G01570, ORUFI02G01580, ORUFI02G01590, ORUFI02G01610,
ORUFI02G01670, ORUFI02G01680, ORUFI02G01690, ORUFI02G01700, ORUFI02G01710, ORUFI02G01720, ORUFI02G01730, ORUFI02G01740, ORUFI02G01750, ORUFI02G01760, ORUFI02G01790, ORUFI02G01800, ORUFI02G01810, ORUFI02G01830, ORUFI02G01860, ORUFI02G01880, ORUFI02G01890, ORUFI02G01900, ORUFI02G01910, ORUFI02G01930, ORUFI02G01950, ORUFI02G01960, ORUFI02G02000, ORUFI02G02050, ORUFI02G02080,
ORUFI02G02110, ORUFI02G02130, ORUFI02G02140, ORUFI02G02160, ORUFI02G02170, ORUFI02G02180, ORUFI02G02190, ORUFI02G02200, ORUFI02G02210, ORUFI02G02240, ORUFI02G02260, ORUFI02G02270, ORUFI02G02280, ORUFI02G02330, ORUFI02G02360, ORUFI02G02380, ORUFI02G02400, ORUFI02G02410, ORUFI02G02440, ORUFI02G02450, ORUFI02G02480, ORUFI02G02490, ORUFI02G02500, ORUFI02G02510, ORUFI02G02520,
ORUFI02G02550, ORUFI02G02580, ORUFI02G02590, ORUFI02G02630, ORUFI02G02650, ORUFI02G02690, ORUFI02G02700, ORUFI02G02710, ORUFI02G02730, ORUFI02G02740, ORUFI02G02760, ORUFI02G02780, ORUFI02G02790, ORUFI02G02810, ORUFI02G02820, ORUFI02G02860, ORUFI02G02880, ORUFI02G02890, ORUFI02G02900, ORUFI02G02930, ORUFI02G02940, ORUFI02G02970, ORUFI02G02980, ORUFI02G02990, ORUFI02G03010,
ORUFI02G03040, ORUFI02G03050, ORUFI02G03060, ORUFI02G03070, ORUFI02G03140, ORUFI02G03150, ORUFI02G03200, ORUFI02G03210, ORUFI02G03230, ORUFI02G03250, ORUFI02G03270, ORUFI02G03300, ORUFI02G03310, ORUFI02G03320, ORUFI02G03330, ORUFI02G03340, ORUFI02G03370, ORUFI02G03380, ORUFI02G03430, ORUFI02G03460, ORUFI02G03470, ORUFI02G03480, ORUFI02G03510, ORUFI02G03520, ORUFI02G03530,
ORUFI02G03540, ORUFI02G03550, ORUFI02G03600, ORUFI02G03610, ORUFI02G03630, ORUFI02G03650, ORUFI02G03700, ORUFI02G03720, ORUFI02G03740, ORUFI02G03760, ORUFI02G03840, ORUFI02G03870, ORUFI02G03920, ORUFI02G03930, ORUFI02G03960, ORUFI02G04000, ORUFI02G04010, ORUFI02G04040, ORUFI02G04050, ORUFI02G04060, ORUFI02G04070, ORUFI02G04090, ORUFI02G04100, ORUFI02G04120, ORUFI02G04130,
ORUFI02G04160, ORUFI02G04200, ORUFI02G04270, ORUFI02G04300, ORUFI02G04350, ORUFI02G04430, ORUFI02G04540, ORUFI02G04560, ORUFI02G04570, ORUFI02G04590, ORUFI02G04600, ORUFI02G04610, ORUFI02G04630, ORUFI02G04640, ORUFI02G04660, ORUFI02G04680, ORUFI02G04690, ORUFI02G04700, ORUFI02G04710, ORUFI02G04720, ORUFI02G04730, ORUFI02G04770, ORUFI02G04780, ORUFI02G04790, ORUFI02G04810,
ORUFI02G04900, ORUFI02G04910, ORUFI02G04920, ORUFI02G04990, ORUFI02G05000, ORUFI02G05020, ORUFI02G05030, ORUFI02G05040, ORUFI02G05070, ORUFI02G05080, ORUFI02G05110, ORUFI02G05120, ORUFI02G05170, ORUFI02G05180, ORUFI02G05190, ORUFI02G05240, ORUFI02G05270, ORUFI02G05290, ORUFI02G05300, ORUFI02G05350, ORUFI02G05370, ORUFI02G05380, ORUFI02G05440, ORUFI02G05450, ORUFI02G05460,
ORUFI02G05490, ORUFI02G05510, ORUFI02G05540, ORUFI02G05550, ORUFI02G05570, ORUFI02G05590, ORUFI02G05600, ORUFI02G05640, ORUFI02G05650, ORUFI02G05660, ORUFI02G05710, ORUFI02G05720, ORUFI02G05740, ORUFI02G05820, ORUFI02G05830, ORUFI02G05860, ORUFI02G05870, ORUFI02G05880, ORUFI02G05890, ORUFI02G05900, ORUFI02G05920, ORUFI02G05930, ORUFI02G05940, ORUFI02G05950, ORUFI02G05960,
ORUFI02G05980, ORUFI02G05990, ORUFI02G06010, ORUFI02G06040, ORUFI02G06050, ORUFI02G06080, ORUFI02G06140, ORUFI02G06150, ORUFI02G06160, ORUFI02G06170, ORUFI02G06180, ORUFI02G06200, ORUFI02G06210, ORUFI02G06230, ORUFI02G06250, ORUFI02G06280, ORUFI02G06330, ORUFI02G06340, ORUFI02G06360, ORUFI02G06370, ORUFI02G06380, ORUFI02G06410, ORUFI02G06420, ORUFI02G06440, ORUFI02G06450,
ORUFI02G06470, ORUFI02G06500, ORUFI02G06600, ORUFI02G06640, ORUFI02G06650, ORUFI02G06710, ORUFI02G06740, ORUFI02G06750, ORUFI02G06780, ORUFI02G06790, ORUFI02G06800, ORUFI02G06810, ORUFI02G06820, ORUFI02G06830, ORUFI02G06840, ORUFI02G06850, ORUFI02G06880, ORUFI02G06920, ORUFI02G06950, ORUFI02G06970, ORUFI02G06980, ORUFI02G07000, ORUFI02G07020, ORUFI02G07050, ORUFI02G07060,
ORUFI02G07070, ORUFI02G07080, ORUFI02G07090, ORUFI02G07110, ORUFI02G07120, ORUFI02G07130, ORUFI02G07140, ORUFI02G07160, ORUFI02G07180, ORUFI02G07200, ORUFI02G07210, ORUFI02G07230, ORUFI02G07260, ORUFI02G07280, ORUFI02G07390, ORUFI02G07430, ORUFI02G07450, ORUFI02G07460, ORUFI02G07470, ORUFI02G07490, ORUFI02G07510, ORUFI02G07570, ORUFI02G07610, ORUFI02G07620, ORUFI02G07640,
ORUFI02G07710, ORUFI02G07720, ORUFI02G07730, ORUFI02G07740, ORUFI02G07760, ORUFI02G07770, ORUFI02G07820, ORUFI02G07830, ORUFI02G07850, ORUFI02G07860, ORUFI02G07870, ORUFI02G07880, ORUFI02G07890, ORUFI02G07900, ORUFI02G07940, ORUFI02G07980, ORUFI02G07990, ORUFI02G08010, ORUFI02G08030, ORUFI02G08050, ORUFI02G08070, ORUFI02G08080, ORUFI02G08100, ORUFI02G08110, ORUFI02G08130,
ORUFI02G08140, ORUFI02G08240, ORUFI02G08260, ORUFI02G08300, ORUFI02G08310, ORUFI02G08380, ORUFI02G08430, ORUFI02G08440, ORUFI02G08470, ORUFI02G08490, ORUFI02G08530, ORUFI02G08540, ORUFI02G08560, ORUFI02G08580, ORUFI02G08590, ORUFI02G08600, ORUFI02G08610, ORUFI02G08660, ORUFI02G08690, ORUFI02G08710, ORUFI02G08720, ORUFI02G08740, ORUFI02G08750, ORUFI02G08770, ORUFI02G08790,
ORUFI02G08810, ORUFI02G08820, ORUFI02G08830, ORUFI02G08840, ORUFI02G08860, ORUFI02G08870, ORUFI02G08880, ORUFI02G08910, ORUFI02G08920, ORUFI02G08930, ORUFI02G08950, ORUFI02G08960, ORUFI02G08970, ORUFI02G08980, ORUFI02G09000, ORUFI02G09040, ORUFI02G09050, ORUFI02G09060, ORUFI02G09090, ORUFI02G09100, ORUFI02G09120, ORUFI02G09140, ORUFI02G09200, ORUFI02G09240, ORUFI02G09260,
ORUFI02G09270, ORUFI02G09280, ORUFI02G09290, ORUFI02G09300, ORUFI02G09310, ORUFI02G09320, ORUFI02G09330, ORUFI02G09340, ORUFI02G09360, ORUFI02G09370, ORUFI02G09400, ORUFI02G09420, ORUFI02G09430, ORUFI02G09450, ORUFI02G09490, ORUFI02G09520, ORUFI02G09550, ORUFI02G09560, ORUFI02G09580, ORUFI02G09600, ORUFI02G09620, ORUFI02G09630, ORUFI02G09650, ORUFI02G09700, ORUFI02G09720,
ORUFI02G09770, ORUFI02G09780, ORUFI02G09790, ORUFI02G09810, ORUFI02G09880, ORUFI02G09890, ORUFI02G09900, ORUFI02G09920, ORUFI02G09940, ORUFI02G09970, ORUFI02G09980, ORUFI02G10020, ORUFI02G10030, ORUFI02G10040, ORUFI02G10050, ORUFI02G10070, ORUFI02G10080, ORUFI02G10090, ORUFI02G10110, ORUFI02G10180, ORUFI02G10210, ORUFI02G10240, ORUFI02G10290, ORUFI02G10310, ORUFI02G10320,
ORUFI02G10330, ORUFI02G10340, ORUFI02G10360, ORUFI02G10400, ORUFI02G10410, ORUFI02G10430, ORUFI02G10450, ORUFI02G10460, ORUFI02G10470, ORUFI02G10480, ORUFI02G10490, ORUFI02G10500, ORUFI02G10510, ORUFI02G10520, ORUFI02G10530, ORUFI02G10540, ORUFI02G10560, ORUFI02G10570, ORUFI02G10640, ORUFI02G10650, ORUFI02G10660, ORUFI02G10670, ORUFI02G10680, ORUFI02G10700, ORUFI02G10710,
ORUFI02G10730, ORUFI02G10750, ORUFI02G10760, ORUFI02G10770, ORUFI02G10890, ORUFI02G10900, ORUFI02G10940, ORUFI02G10950, ORUFI02G10990, ORUFI02G11010, ORUFI02G11020, ORUFI02G11050, ORUFI02G11060, ORUFI02G11080, ORUFI02G11120, ORUFI02G11130, ORUFI02G11140, ORUFI02G11150, ORUFI02G11160, ORUFI02G11190, ORUFI02G11250, ORUFI02G11290, ORUFI02G11320, ORUFI02G11430, ORUFI02G11450,
ORUFI02G11460, ORUFI02G11480, ORUFI02G11500, ORUFI02G11510, ORUFI02G11530, ORUFI02G11540, ORUFI02G11560, ORUFI02G11570, ORUFI02G11580, ORUFI02G11610, ORUFI02G11650, ORUFI02G11680, ORUFI02G11740, ORUFI02G11820, ORUFI02G11840, ORUFI02G11860, ORUFI02G11870, ORUFI02G11900, ORUFI02G11970, ORUFI02G11980, ORUFI02G11990, ORUFI02G12030, ORUFI02G12060, ORUFI02G12070, ORUFI02G12090,
ORUFI02G12100, ORUFI02G12110, ORUFI02G12130, ORUFI02G12140, ORUFI02G12180, ORUFI02G12200, ORUFI02G12210, ORUFI02G12220, ORUFI02G12240, ORUFI02G12280, ORUFI02G12320, ORUFI02G12350, ORUFI02G12360, ORUFI02G12370, ORUFI02G12400, ORUFI02G12420, ORUFI02G12430, ORUFI02G12450, ORUFI02G12460, ORUFI02G12490, ORUFI02G12530, ORUFI02G12560, ORUFI02G12570, ORUFI02G12590, ORUFI02G12610,
ORUFI02G12620, ORUFI02G12630, ORUFI02G12670, ORUFI02G12680, ORUFI02G12760, ORUFI02G12780, ORUFI02G12800, ORUFI02G12820, ORUFI02G12830, ORUFI02G12840, ORUFI02G12850, ORUFI02G12870, ORUFI02G12880, ORUFI02G12890, ORUFI02G13030, ORUFI02G13040, ORUFI02G13080, ORUFI02G13090, ORUFI02G13120, ORUFI02G13140, ORUFI02G13160, ORUFI02G13200, ORUFI02G13240, ORUFI02G13250, ORUFI02G13260,
ORUFI02G13310, ORUFI02G13320, ORUFI02G13360, ORUFI02G13370, ORUFI02G13400, ORUFI02G13420, ORUFI02G13460, ORUFI02G13500, ORUFI02G13510, ORUFI02G13540, ORUFI02G13550, ORUFI02G13620, ORUFI02G13690, ORUFI02G13710, ORUFI02G13720, ORUFI02G13750, ORUFI02G13790, ORUFI02G13820, ORUFI02G13870, ORUFI02G13920, ORUFI02G13930, ORUFI02G13940, ORUFI02G13950, ORUFI02G14090, ORUFI02G14100,
ORUFI02G14110, ORUFI02G14140, ORUFI02G14170, ORUFI02G14180, ORUFI02G14200, ORUFI02G14230, ORUFI02G14240, ORUFI02G14270, ORUFI02G14290, ORUFI02G14310, ORUFI02G14330, ORUFI02G14350, ORUFI02G14370, ORUFI02G14390, ORUFI02G14410, ORUFI02G14500, ORUFI02G14510, ORUFI02G14520, ORUFI02G14530, ORUFI02G14540, ORUFI02G14560, ORUFI02G14580, ORUFI02G14590, ORUFI02G14630, ORUFI02G14650,
ORUFI02G14710, ORUFI02G14720, ORUFI02G14730, ORUFI02G14740, ORUFI02G14770, ORUFI02G14830, ORUFI02G14850, ORUFI02G14890, ORUFI02G14910, ORUFI02G14920, ORUFI02G15030, ORUFI02G15090, ORUFI02G15130, ORUFI02G15150, ORUFI02G15170, ORUFI02G15190, ORUFI02G15200, ORUFI02G15250, ORUFI02G15280, ORUFI02G15310, ORUFI02G15360, ORUFI02G15380, ORUFI02G15400, ORUFI02G15410, ORUFI02G15420,
ORUFI02G15440, ORUFI02G15460, ORUFI02G15480, ORUFI02G15490, ORUFI02G15500, ORUFI02G15510, ORUFI02G15540, ORUFI02G15570, ORUFI02G15610, ORUFI02G15620, ORUFI02G15700, ORUFI02G15710, ORUFI02G15720, ORUFI02G15730, ORUFI02G15760, ORUFI02G15790, ORUFI02G15800, ORUFI02G15830, ORUFI02G15850, ORUFI02G15870, ORUFI02G15910, ORUFI02G15950, ORUFI02G16000, ORUFI02G16030, ORUFI02G16050,
ORUFI02G16080, ORUFI02G16110, ORUFI02G16150, ORUFI02G16190, ORUFI02G16200, ORUFI02G16210, ORUFI02G16220, ORUFI02G16230, ORUFI02G16240, ORUFI02G16260, ORUFI02G16270, ORUFI02G16290, ORUFI02G16310, ORUFI02G16320, ORUFI02G16330, ORUFI02G16370, ORUFI02G16430, ORUFI02G16440, ORUFI02G16450, ORUFI02G16500, ORUFI02G16520, ORUFI02G16580, ORUFI02G16600, ORUFI02G16610, ORUFI02G16620,
ORUFI02G16640, ORUFI02G16660, ORUFI02G16730, ORUFI02G16750, ORUFI02G16760, ORUFI02G16780, ORUFI02G16810, ORUFI02G16890, ORUFI02G16920, ORUFI02G16940, ORUFI02G16960, ORUFI02G16970, ORUFI02G16980, ORUFI02G16990, ORUFI02G17000, ORUFI02G17080, ORUFI02G17090, ORUFI02G17180, ORUFI02G17200, ORUFI02G17210, ORUFI02G17260, ORUFI02G17270, ORUFI02G17280, ORUFI02G17330, ORUFI02G17390,
ORUFI02G17400, ORUFI02G17440, ORUFI02G17450, ORUFI02G17460, ORUFI02G17470, ORUFI02G17490, ORUFI02G17520, ORUFI02G17560, ORUFI02G17590, ORUFI02G17600, ORUFI02G17620, ORUFI02G17700, ORUFI02G17710, ORUFI02G17760, ORUFI02G17770, ORUFI02G17780, ORUFI02G17810, ORUFI02G17820, ORUFI02G17830, ORUFI02G17840, ORUFI02G17850, ORUFI02G17860, ORUFI02G17870, ORUFI02G17910, ORUFI02G17920,
ORUFI02G17970, ORUFI02G17980, ORUFI02G17990, ORUFI02G18020, ORUFI02G18030, ORUFI02G18050, ORUFI02G18090, ORUFI02G18100, ORUFI02G18160, ORUFI02G18180, ORUFI02G18200, ORUFI02G18210, ORUFI02G18240, ORUFI02G18260, ORUFI02G18270, ORUFI02G18280, ORUFI02G18290, ORUFI02G18300, ORUFI02G18310, ORUFI02G18350, ORUFI02G18360, ORUFI02G18370, ORUFI02G18410, ORUFI02G18420, ORUFI02G18430,
ORUFI02G18440, ORUFI02G18540, ORUFI02G18550, ORUFI02G18570, ORUFI02G18590, ORUFI02G18600, ORUFI02G18610, ORUFI02G18630, ORUFI02G18640, ORUFI02G18670, ORUFI02G18680, ORUFI02G18690, ORUFI02G18700, ORUFI02G18720, ORUFI02G18740, ORUFI02G18760, ORUFI02G18790, ORUFI02G18810, ORUFI02G18820, ORUFI02G18870, ORUFI02G18880, ORUFI02G18900, ORUFI02G18930, ORUFI02G18940, ORUFI02G18980,
ORUFI02G19020, ORUFI02G19100, ORUFI02G19110, ORUFI02G19120, ORUFI02G19130, ORUFI02G19140, ORUFI02G19150, ORUFI02G19160, ORUFI02G19230, ORUFI02G19240, ORUFI02G19270, ORUFI02G19330, ORUFI02G19340, ORUFI02G19350, ORUFI02G19360, ORUFI02G19370, ORUFI02G19380, ORUFI02G19390, ORUFI02G19400, ORUFI02G19450, ORUFI02G19460, ORUFI02G19470, ORUFI02G19480, ORUFI02G19490, ORUFI02G19520,
ORUFI02G19530, ORUFI02G19550, ORUFI02G19560, ORUFI02G19600, ORUFI02G19630, ORUFI02G19640, ORUFI02G19660, ORUFI02G19740, ORUFI02G19750, ORUFI02G19760, ORUFI02G19780, ORUFI02G19790, ORUFI02G19810, ORUFI02G19820, ORUFI02G19840, ORUFI02G19850, ORUFI02G19860, ORUFI02G19870, ORUFI02G19890, ORUFI02G19900, ORUFI02G19940, ORUFI02G19970, ORUFI02G19980, ORUFI02G19990, ORUFI02G20040,
ORUFI02G20080, ORUFI02G20110, ORUFI02G20120, ORUFI02G20130, ORUFI02G20140, ORUFI02G20160, ORUFI02G20170, ORUFI02G20260, ORUFI02G20290, ORUFI02G20330, ORUFI02G20350, ORUFI02G20360, ORUFI02G20400, ORUFI02G20420, ORUFI02G20430, ORUFI02G20450, ORUFI02G20490, ORUFI02G20510, ORUFI02G20530, ORUFI02G20540, ORUFI02G20550, ORUFI02G20560, ORUFI02G20590, ORUFI02G20600, ORUFI02G20610,
ORUFI02G20620, ORUFI02G20670, ORUFI02G20700, ORUFI02G20720, ORUFI02G20740, ORUFI02G20750, ORUFI02G20780, ORUFI02G20840, ORUFI02G20850, ORUFI02G20860, ORUFI02G20870, ORUFI02G20910, ORUFI02G20940, ORUFI02G21000, ORUFI02G21010, ORUFI02G21030, ORUFI02G21060, ORUFI02G21130, ORUFI02G21160, ORUFI02G21210, ORUFI02G21230, ORUFI02G21240, ORUFI02G21300, ORUFI02G21310, ORUFI02G21340,
ORUFI02G21350, ORUFI02G21390, ORUFI02G21420, ORUFI02G21440, ORUFI02G21460, ORUFI02G21470, ORUFI02G21480, ORUFI02G21490, ORUFI02G21500, ORUFI02G21530, ORUFI02G21540, ORUFI02G21570, ORUFI02G21580, ORUFI02G21600, ORUFI02G21610, ORUFI02G21620, ORUFI02G21660, ORUFI02G21670, ORUFI02G21680, ORUFI02G21690, ORUFI02G21720, ORUFI02G21740, ORUFI02G21780, ORUFI02G21790, ORUFI02G21810,
ORUFI02G21840, ORUFI02G21860, ORUFI02G21870, ORUFI02G21890, ORUFI02G21900, ORUFI02G21910, ORUFI02G21920, ORUFI02G21930, ORUFI02G21940, ORUFI02G21950, ORUFI02G21970, ORUFI02G22000, ORUFI02G22010, ORUFI02G22030, ORUFI02G22040, ORUFI02G22090, ORUFI02G22110, ORUFI02G22120, ORUFI02G22140, ORUFI02G22150, ORUFI02G22170, ORUFI02G22190, ORUFI02G22200, ORUFI02G22210, ORUFI02G22220,
ORUFI02G22230, ORUFI02G22240, ORUFI02G22370, ORUFI02G22420, ORUFI02G22470, ORUFI02G22530, ORUFI02G22560, ORUFI02G22580, ORUFI02G22590, ORUFI02G22610, ORUFI02G22630, ORUFI02G22650, ORUFI02G22660, ORUFI02G22670, ORUFI02G22680, ORUFI02G22700, ORUFI02G22740, ORUFI02G22750, ORUFI02G22780, ORUFI02G22840, ORUFI02G22850, ORUFI02G22860, ORUFI02G22910, ORUFI02G22920, ORUFI02G22960,
ORUFI02G22970, ORUFI02G22980, ORUFI02G23000, ORUFI02G23010, ORUFI02G23020, ORUFI02G23040, ORUFI02G23070, ORUFI02G23090, ORUFI02G23100, ORUFI02G23150, ORUFI02G23160, ORUFI02G23170, ORUFI02G23220, ORUFI02G23260, ORUFI02G23280, ORUFI02G23400, ORUFI02G23410, ORUFI02G23420, ORUFI02G23530, ORUFI02G23550, ORUFI02G23580, ORUFI02G23630, ORUFI02G23640, ORUFI02G23650, ORUFI02G23670,
ORUFI02G23680, ORUFI02G23700, ORUFI02G23720, ORUFI02G23740, ORUFI02G23750, ORUFI02G23760, ORUFI02G23790, ORUFI02G23810, ORUFI02G23820, ORUFI02G23890, ORUFI02G23900, ORUFI02G23920, ORUFI02G23930, ORUFI02G23940, ORUFI02G23950, ORUFI02G23960, ORUFI02G23970, ORUFI02G23980, ORUFI02G23990, ORUFI02G24020, ORUFI02G24030, ORUFI02G24070, ORUFI02G24120, ORUFI02G24140, ORUFI02G24150,
ORUFI02G24180, ORUFI02G24190, ORUFI02G24220, ORUFI02G24270, ORUFI02G24330, ORUFI02G24360, ORUFI02G24370, ORUFI02G24390, ORUFI02G24400, ORUFI02G24420, ORUFI02G24430, ORUFI02G24440, ORUFI02G24450, ORUFI02G24470, ORUFI02G24510, ORUFI02G24550, ORUFI02G24560, ORUFI02G24600, ORUFI02G24610, ORUFI02G24640, ORUFI02G24660, ORUFI02G24680, ORUFI02G24690, ORUFI02G24720, ORUFI02G24770,
ORUFI02G24800, ORUFI02G24810, ORUFI02G24820, ORUFI02G24830, ORUFI02G24840, ORUFI02G24850, ORUFI02G24880, ORUFI02G24890, ORUFI02G24940, ORUFI02G24960, ORUFI02G24970, ORUFI02G25010, ORUFI02G25050, ORUFI02G25090, ORUFI02G25120, ORUFI02G25150, ORUFI02G25160, ORUFI02G25170, ORUFI02G25210, ORUFI02G25220, ORUFI02G25230, ORUFI02G25240, ORUFI02G25260, ORUFI02G25310, ORUFI02G25330,
ORUFI02G25360, ORUFI02G25440, ORUFI02G25470, ORUFI02G25480, ORUFI02G25490, ORUFI02G25530, ORUFI02G25550, ORUFI02G25560, ORUFI02G25570, ORUFI02G25660, ORUFI02G25670, ORUFI02G25700, ORUFI02G25710, ORUFI02G25720, ORUFI02G25730, ORUFI02G25770, ORUFI02G25780, ORUFI02G25820, ORUFI02G25840, ORUFI02G25850, ORUFI02G25880, ORUFI02G25890, ORUFI02G25900, ORUFI02G25970, ORUFI02G25990,
ORUFI02G26000, ORUFI02G26020, ORUFI02G26040, ORUFI02G26050, ORUFI02G26060, ORUFI02G26080, ORUFI02G26090, ORUFI02G26100, ORUFI02G26130, ORUFI02G26170, ORUFI02G26210, ORUFI02G26270, ORUFI02G26300, ORUFI02G26320, ORUFI02G26350, ORUFI02G26360, ORUFI02G26470, ORUFI02G26480, ORUFI02G26490, ORUFI02G26510, ORUFI02G26540, ORUFI02G26570, ORUFI02G26600, ORUFI02G26610, ORUFI02G26630,
ORUFI02G26640, ORUFI02G26670, ORUFI02G26680, ORUFI02G26700, ORUFI02G26720, ORUFI02G26740, ORUFI02G26750, ORUFI02G26760, ORUFI02G26770, ORUFI02G26880, ORUFI02G26920, ORUFI02G26940, ORUFI02G26970, ORUFI02G27040, ORUFI02G27090, ORUFI02G27120, ORUFI02G27140, ORUFI02G27150, ORUFI02G27170, ORUFI02G27230, ORUFI02G27240, ORUFI02G27270, ORUFI02G27320, ORUFI02G27330, ORUFI02G27380,
ORUFI02G27400, ORUFI02G27410, ORUFI02G27430, ORUFI02G27460, ORUFI02G27470, ORUFI02G27480, ORUFI02G27500, ORUFI02G27520, ORUFI02G27540, ORUFI02G27550, ORUFI02G27560, ORUFI02G27580, ORUFI02G27590, ORUFI02G27600, ORUFI02G27670, ORUFI02G27680, ORUFI02G27690, ORUFI02G27720, ORUFI02G27760, ORUFI02G27820, ORUFI02G27830, ORUFI02G27850, ORUFI02G27860, ORUFI02G27870, ORUFI02G27920,
ORUFI02G27950, ORUFI02G27960, ORUFI02G27970, ORUFI02G28000, ORUFI02G28010, ORUFI02G28020, ORUFI02G28030, ORUFI02G28040, ORUFI02G28060, ORUFI02G28070, ORUFI02G28090, ORUFI02G28100, ORUFI02G28140, ORUFI02G28180, ORUFI02G28220, ORUFI02G28260, ORUFI02G28340, ORUFI02G28350, ORUFI02G28360, ORUFI02G28410, ORUFI02G28420, ORUFI02G28440, ORUFI02G28450, ORUFI02G28460, ORUFI02G28490,
ORUFI02G28520, ORUFI02G28560, ORUFI02G28570, ORUFI02G28590, ORUFI02G28600, ORUFI02G28620, ORUFI02G28660, ORUFI02G28670, ORUFI02G28730, ORUFI02G28740, ORUFI02G28770, ORUFI02G28780, ORUFI02G28810, ORUFI02G28830, ORUFI02G28840, ORUFI02G28860, ORUFI02G28870, ORUFI02G28880, ORUFI02G28930, ORUFI02G28940, ORUFI02G28960, ORUFI02G28980, ORUFI02G29000, ORUFI02G29050, ORUFI02G29070,
ORUFI02G29080, ORUFI02G29110, ORUFI02G29180, ORUFI02G29190, ORUFI02G29210, ORUFI02G29220, ORUFI02G29250, ORUFI02G29270, ORUFI02G29280, ORUFI02G29440, ORUFI02G29460, ORUFI02G29530, ORUFI02G29540, ORUFI02G29570, ORUFI02G29690, ORUFI02G29700, ORUFI02G29790, ORUFI02G29800, ORUFI02G29820, ORUFI02G29840, ORUFI02G29860, ORUFI02G29880, ORUFI02G29900, ORUFI02G29940, ORUFI02G29960,
ORUFI02G29970, ORUFI02G29980, ORUFI02G29990, ORUFI02G30000, ORUFI02G30010, ORUFI02G30030, ORUFI02G30040, ORUFI02G30130, ORUFI02G30140, ORUFI02G30180, ORUFI02G30190, ORUFI02G30200, ORUFI02G30210, ORUFI02G30230, ORUFI02G30280, ORUFI02G30290, ORUFI02G30300, ORUFI02G30310, ORUFI02G30340, ORUFI02G30370, ORUFI02G30400, ORUFI02G30410, ORUFI02G30460, ORUFI02G30470, ORUFI02G30480,
ORUFI02G30490, ORUFI02G30540, ORUFI02G30570, ORUFI02G30610, ORUFI02G30630, ORUFI02G30640, ORUFI02G30670, ORUFI02G30690, ORUFI02G30700, ORUFI02G30750, ORUFI02G30820, ORUFI02G30850, ORUFI02G30890, ORUFI02G30910, ORUFI02G30990, ORUFI02G31030, ORUFI02G31040, ORUFI02G31050, ORUFI02G31070, ORUFI02G31080, ORUFI02G31120, ORUFI02G31140, ORUFI02G31190, ORUFI02G31200, ORUFI02G31240,
ORUFI02G31260, ORUFI02G31280, ORUFI02G31310, ORUFI02G31320, ORUFI02G31330, ORUFI02G31340, ORUFI02G31360, ORUFI02G31370, ORUFI02G31400, ORUFI02G31430, ORUFI02G31450, ORUFI02G31470, ORUFI02G31490, ORUFI02G31500, ORUFI02G31510, ORUFI02G31520, ORUFI02G31530, ORUFI02G31540, ORUFI02G31550, ORUFI02G31560, ORUFI02G31590, ORUFI02G31610, ORUFI02G31640, ORUFI02G31650, ORUFI02G31710,
ORUFI02G31750, ORUFI02G31780, ORUFI02G31820, ORUFI02G31830, ORUFI02G31880, ORUFI02G31970, ORUFI02G31980, ORUFI02G31990, ORUFI02G32000, ORUFI02G32010, ORUFI02G32020, ORUFI02G32030, ORUFI02G32050, ORUFI02G32080, ORUFI02G32110, ORUFI02G32130, ORUFI02G32170, ORUFI02G32180, ORUFI02G32200, ORUFI02G32220, ORUFI02G32230, ORUFI02G32250, ORUFI02G32270, ORUFI02G32280, ORUFI02G32290,
ORUFI02G32330, ORUFI02G32350, ORUFI02G32360, ORUFI02G32370, ORUFI02G32380, ORUFI02G32390, ORUFI02G32430, ORUFI02G32440, ORUFI02G32450, ORUFI02G32460, ORUFI02G32490, ORUFI02G32500, ORUFI02G32520, ORUFI02G32530, ORUFI02G32560, ORUFI02G32600, ORUFI02G32630, ORUFI02G32640, ORUFI02G32690, ORUFI02G32710, ORUFI02G32740, ORUFI02G32750, ORUFI02G32780, ORUFI02G32800, ORUFI02G32810,
ORUFI02G32820, ORUFI02G32830, ORUFI02G32910, ORUFI02G32930, ORUFI02G32940, ORUFI02G32960, ORUFI02G32970, ORUFI02G33030, ORUFI02G33060, ORUFI02G33110, ORUFI02G33160, ORUFI02G33180, ORUFI02G33190, ORUFI02G33200, ORUFI02G33210, ORUFI02G33220, ORUFI02G33260, ORUFI02G33300, ORUFI02G33350, ORUFI02G33360, ORUFI02G33380, ORUFI02G33390, ORUFI02G33410, ORUFI02G33420, ORUFI02G33430,
ORUFI02G33460, ORUFI02G33510, ORUFI02G33520, ORUFI02G33540, ORUFI02G33570, ORUFI02G33600, ORUFI02G33610, ORUFI02G33640, ORUFI02G33650, ORUFI02G33680, ORUFI02G33710, ORUFI02G33740, ORUFI02G33750, ORUFI02G33760, ORUFI02G33770, ORUFI02G33810, ORUFI02G33860, ORUFI02G33880, ORUFI02G33920, ORUFI02G33970, ORUFI02G33990, ORUFI02G34020, ORUFI02G34060, ORUFI02G34070, ORUFI02G34100,
ORUFI02G34120, ORUFI02G34130, ORUFI02G34160, ORUFI02G34170, ORUFI02G34200, ORUFI02G34260, ORUFI02G34270, ORUFI02G34300, ORUFI02G34310, ORUFI02G34320, ORUFI02G34330, ORUFI02G34350, ORUFI02G34360, ORUFI02G34390, ORUFI02G34400, ORUFI02G34430, ORUFI02G34480, ORUFI02G34510, ORUFI02G34520, ORUFI02G34540, ORUFI02G34550, ORUFI02G34580, ORUFI02G34590, ORUFI02G34600, ORUFI02G34630,
ORUFI02G34670, ORUFI02G34720, ORUFI02G34740, ORUFI02G34790, ORUFI02G34800, ORUFI02G34810, ORUFI02G34820, ORUFI02G34840, ORUFI02G34860, ORUFI02G34900, ORUFI02G34920, ORUFI02G34930, ORUFI02G34950, ORUFI02G34980, ORUFI02G35010, ORUFI02G35030, ORUFI02G35040, ORUFI02G35070, ORUFI02G35100, ORUFI02G35130, ORUFI02G35140, ORUFI02G35180, ORUFI02G35230, ORUFI02G35270, ORUFI02G35290,
ORUFI02G35310, ORUFI02G35340, ORUFI02G35350, ORUFI02G35380, ORUFI02G35390, ORUFI02G35410, ORUFI02G35420, ORUFI02G35440, ORUFI02G35480, ORUFI02G35490, ORUFI02G35550, ORUFI02G35570, ORUFI02G35620, ORUFI02G35630, ORUFI02G35650, ORUFI02G35680, ORUFI02G35720, ORUFI02G35740, ORUFI02G35760, ORUFI02G35790, ORUFI02G35800, ORUFI02G35840, ORUFI02G35860, ORUFI02G35890, ORUFI02G35900,
ORUFI02G35910, ORUFI02G35940, ORUFI02G35970, ORUFI02G36020, ORUFI02G36050, ORUFI02G36060, ORUFI02G36120, ORUFI02G36140, ORUFI02G36170, ORUFI02G36200, ORUFI02G36210, ORUFI02G36220, ORUFI02G36340, ORUFI02G36350, ORUFI02G36360, ORUFI02G36370, ORUFI02G36380, ORUFI02G36420, ORUFI02G36440, ORUFI02G36460, ORUFI02G36480, ORUFI02G36490, ORUFI02G36530, ORUFI02G36550, ORUFI02G36600,
ORUFI02G36620, ORUFI02G36640, ORUFI02G36650, ORUFI02G36670, ORUFI02G36680, ORUFI02G36700, ORUFI02G36730, ORUFI02G36740, ORUFI02G36750, ORUFI02G36760, ORUFI02G36770, ORUFI02G36800, ORUFI02G36810, ORUFI02G36830, ORUFI02G36850, ORUFI02G36860, ORUFI02G36870, ORUFI02G36890, ORUFI02G36900, ORUFI02G36930, ORUFI02G36960, ORUFI02G36980, ORUFI02G37010, ORUFI02G37020, ORUFI02G37030,
ORUFI02G37090, ORUFI02G37110, ORUFI02G37120, ORUFI02G37130, ORUFI02G37150, ORUFI02G37160, ORUFI02G37180, ORUFI02G37230, ORUFI02G37240, ORUFI02G37250, ORUFI02G37270, ORUFI02G37320, ORUFI02G37330, ORUFI02G37340, ORUFI02G37350, ORUFI02G37370, ORUFI02G37390, ORUFI02G37400, ORUFI02G37410, ORUFI02G37420, ORUFI02G37440, ORUFI02G37450, ORUFI02G37460, ORUFI02G37470, ORUFI02G37480,
ORUFI02G37490, ORUFI02G37500, ORUFI02G37520, ORUFI02G37530, ORUFI02G37560, ORUFI02G37580, ORUFI02G37610, ORUFI02G37650, ORUFI02G37670, ORUFI02G37680, ORUFI02G37700, ORUFI02G37710, ORUFI02G37770, ORUFI02G37800, ORUFI02G37810, ORUFI02G37820, ORUFI02G37830, ORUFI02G37880, ORUFI02G37890, ORUFI02G37900, ORUFI02G37910, ORUFI02G37920, ORUFI02G37930, ORUFI02G37940, ORUFI02G37950,
ORUFI02G38000, ORUFI02G38010, ORUFI02G38020, ORUFI02G38050, ORUFI02G38060, ORUFI02G38080, ORUFI02G38120, ORUFI02G38130, ORUFI02G38160, ORUFI02G38180, ORUFI02G38210, ORUFI02G38230, ORUFI02G38240, ORUFI02G38260, ORUFI02G38270, ORUFI02G38280, ORUFI02G38290, ORUFI02G38350, ORUFI02G38390, ORUFI02G38440, ORUFI02G38470, ORUFI02G38500, ORUFI02G38520, ORUFI02G38550, ORUFI02G38560,
ORUFI02G38570, ORUFI02G38580, ORUFI02G38590, ORUFI02G38610, ORUFI02G38650, ORUFI02G38660, ORUFI02G38670, ORUFI02G38680, ORUFI02G38690, ORUFI02G38710, ORUFI02G38720, ORUFI02G38770, ORUFI02G38780, ORUFI02G38790, ORUFI02G38820, ORUFI02G38840, ORUFI02G38850, ORUFI02G38860, ORUFI02G38910, ORUFI02G38980, ORUFI02G39010, ORUFI02G39030, ORUFI02G39050, ORUFI02G39090, ORUFI02G39110

Regulon: ORUFI02G27860 targets
